NAD(+) biosynthesis in Lactobacillus iners DSM 13335

Class: Cofactor biosynthesis. Proteins placed by automatic annotation (unreviewed entries).

Sub-pathway: nicotinate D-ribonucleotide from nicotinate
Step 1 of 1: nicotinate phosphoribosyltransferase (EC 6.3.4.21). Genes: pncB (HMPREF0520_0611, C8PBZ1)
  5-phospho-alpha-D-ribose 1-diphosphate + nicotinate + ATP + H2O = nicotinate beta-D-ribonucleotide + ADP + phosphate + diphosphate [RHEA:36163]

Sub-pathway: deamido-NAD(+) from nicotinate D-ribonucleotide
Step 1 of 1: nicotinate-nucleotide adenylyltransferase (EC 2.7.7.18). Genes: nadD (HMPREF0520_0038, C8PAB8)
  nicotinate beta-D-ribonucleotide + ATP + H(+) = deamido-NAD(+) + diphosphate [RHEA:22860]

Sub-pathway: NAD(+) from deamido-NAD(+) (ammonia route)
Step 1 of 1: NAD(+) synthase (EC 6.3.1.5). Genes: nadE (HMPREF0520_0612, C8PBZ2)
  deamido-NAD(+) + NH4(+) + ATP = AMP + diphosphate + NAD(+) + H(+) [RHEA:21188]
